L-kynurenine degradation in Planococcus lenghuensis

Class: Amino-acid degradation. Proteins placed by automatic annotation (unreviewed entries).

Sub-pathway: L-alanine and anthranilate from L-kynurenine
Step 1 of 1: kynureninase (EC 3.7.1.3). Genes: kynU (B0X71_05110, A0A1Q2KWP6)
  3-hydroxy-L-kynurenine + H2O = 3-hydroxyanthranilate + L-alanine + H(+) [RHEA:25143]
  L-kynurenine + H2O = anthranilate + L-alanine + H(+) [RHEA:16813]
